A KEGG organism pathway
Organism: Pseudoalteromonas piscicida (Prokaryotes > Bacteria > other Gammaproteobacteria > Pseudoalteromonas)
Genes are placed on KEGG's reference pathway by orthology. The organism may not use every step.

Genes:
  nth (B1L02_13510): endonuclease III [K10773; EC 3.2.2.-, 4.2.99.18]
  B1L02_03435: uracil-DNA glycosylase [K03648; EC 3.2.2.27]
  B1L02_02335: A/G-specific adenine glycosylase [K03575; EC 3.2.2.31]
  B1L02_14280: DNA-formamidopyrimidine glycosylase [K10563; EC 3.2.2.23, 4.2.99.18]
  B1L02_18900: transcriptional regulator [K13529; EC 3.2.2.21]
  B1L02_10890: DNA-3-methyladenine glycosylase I [K01246; EC 3.2.2.20]
  B1L02_01360: DNA polymerase I [K02335; EC 2.7.7.7]
  recJ (B1L02_03890): single-stranded-DNA-specific exonuclease RecJ [K07462; EC 3.1.-.-]
  B1L02_02210: DNA ligase (NAD(+)) LigA [K01972; EC 6.5.1.2]

Name of this pathway: Base excision repair - Pseudoalteromonas piscicida
KEGG pathway ppis03410
Class: Genetic Information Processing > Replication and repair
